Organism: Rattus norvegicus (translated from human by orthology)
Evidence: text mining, prediction, high-throughput screens or automatic expansion of pathway diagrams; not curated as such by hand

Text-mined or predicted regulation:
A0A0G2K2H2 acts on [this gene product] [REACH; PMID 12876277, 21481793, 28122968]
Bckdk (Branched-chain alpha-ketoacid dehydrogenase kinase) acts on [this gene product] [REACH, Sparser; PMID 28501528, 32978521]
Ptk2 acts on [this gene product] [REACH, RLIMS-P; PMID 12876277, 21752268]
A6HW17 acts on [this gene product] [REACH; PMID 22981863]
Clasp1 acts on [this gene product] [REACH, Sparser; PMID 30033091]
Gpi (Glucose-6-phosphate isomerase) acts on [this gene product] [REACH; PMID 26308071]
Hgf (Hepatocyte growth factor) acts on [this gene product] [BEL-Large-Corpus; PMID 17667909]
Ngf (Beta-nerve growth factor) acts on [this gene product] [REACH; PMID 8137910]
Rps6ka3 acts on [this gene product] [NetworKIN; PMID 17570479]
Wnk2 acts on [this gene product] [REACH; PMID 18593598]
Fos (Protein c-Fos) induces transcription of [this gene product] [ExTRI, PAZAR, DoRothEA confidence D; PMID 15378603, 20299489, 24309182, 8548291]
Jun (Transcription factor Jun) induces transcription of [this gene product] [ExTRI; PMID 20353950, 9733728]
Sp1 (Transcription factor Sp1) induces transcription of [this gene product] [ExTRI; PMID 16452190, 17889508]
Tp53 (Cellular tumor antigen p53) induces transcription of [this gene product] [ExTRI; PMID 10529175, 9724739]
Atf3 (Cyclic AMP-dependent transcription factor ATF-3) induces transcription of [this gene product] [ExTRI; PMID 12832543]
Cebpb (CCAAT/enhancer-binding protein beta) induces transcription of [this gene product] [ExTRI; PMID 15225760]
E2f4 regulates transcription of [this gene product] [HTRIdb, PAZAR, DoRothEA confidence D; PMID 17531812]
Irf3 induces transcription of [this gene product] [ExTRI; PMID 18984593]
Mxd1 induces transcription of [this gene product] [ExTRI; PMID 9989785]
Myc (Myc proto-oncogene protein) induces transcription of [this gene product] [ExTRI; PMID 12080469]
Nfatc1 induces transcription of [this gene product] [GEREDB; PMID 19661463]
Nr4a1 (Nuclear receptor subfamily 4 group A member 1) induces transcription of [this gene product] [ExTRI; PMID 14612408]
Smad7 induces transcription of [this gene product] [ExTRI; PMID 11448947]
Sp3 induces transcription of [this gene product] [ExTRI; PMID 16452190]
Transcription factors without a cited paper, each regulates transcription of [this gene product]: A0A8I5ZMQ8 [ENCODE-proximal, PAZAR, DoRothEA confidence D]; A6IHU9, Esr1, Ets1, Foxa1, Gata2, Gata3, Hnf4a, Spi1, Tfap2c [PAZAR, DoRothEA confidence D]

Target: Map2k1
Identifier: A0A0H2UHI2